Aminoacyl-tRNA synthetases in Acidisoma PAMC 29798

Genome GCF_030252425.1 (Alphaproteobacteria); 22 of 26 orthologous groups present.

- AlaS, Alanyl-tRNA synthetase (COG0013; EC 6.1.1.7): QP803_RS17260 (WP_284947943.1, 880 aa)
- ArgS, Arginyl-tRNA synthetase (COG0018; EC 6.1.1.19): QP803_RS09870 (WP_284947590.1, 595 aa)
- AspS, Aspartyl-tRNA synthetase (COG0173; EC 6.1.1.12): QP803_RS09585 (WP_284947540.1, 604 aa)
- CysS, Cysteinyl-tRNA synthetase (COG0215; EC 6.1.1.16): QP803_RS08875 (WP_284947405.1, 452 aa)
- GatA, Asp-tRNAAsn/Glu-tRNAGln amidotransferase A subunit or related amidase (COG0154; EC 6.3.5.7): QP803_RS00395 (WP_284945710.1, 442 aa), QP803_RS00400 (WP_284945711.1, 449 aa), QP803_RS00410 (WP_284945713.1, 535 aa), QP803_RS00425 (WP_284945716.1, 352 aa), QP803_RS01485 (WP_284945911.1, 485 aa), QP803_RS02400 (WP_284946082.1, 462 aa), QP803_RS03735 (WP_284946338.1, 504 aa), QP803_RS04915 (WP_284946608.1, 465 aa), QP803_RS05125 (WP_284946649.1, 467 aa), QP803_RS06855 (WP_284947039.1, 474 aa), QP803_RS07260 (WP_284947116.1, 517 aa), QP803_RS07460 (WP_284947153.1, 494 aa), QP803_RS08375 (WP_284947312.1, 493 aa), QP803_RS09450 (WP_284947515.1, 462 aa), QP803_RS12110 (WP_284943730.1, 465 aa), QP803_RS20065 (WP_284945233.1, 462 aa), QP803_RS20090 (WP_284945237.1, 604 aa)
- GatB, Asp-tRNAAsn/Glu-tRNAGln amidotransferase B subunit (COG0064): QP803_RS08380 (WP_284947313.1, 482 aa)
- GatC, Asp-tRNAAsn/Glu-tRNAGln amidotransferase C subunit (COG0721): QP803_RS08370 (WP_284947311.1, 100 aa)
- GlyS, Glycyl-tRNA synthetase beta subunit (COG0751; EC 6.1.1.14): QP803_RS14555 (WP_284944189.1, 687 aa)
- GlyQ, Glycyl-tRNA synthetase alpha subunit (COG0752; EC 6.1.1.14): QP803_RS14550 (WP_284947921.1, 298 aa)
- HisS, Histidyl-tRNA synthetase (COG0124; EC 6.1.1.21): QP803_RS19910 (WP_284945209.1, 415 aa)
- IleS, Isoleucyl-tRNA synthetase (COG0060; EC 6.1.1.5): QP803_RS14630 (WP_284944203.1, 936 aa)
- LeuS, Leucyl-tRNA synthetase (COG0495; EC 6.1.1.4): QP803_RS19990 (WP_284945222.1, 876 aa)
- LysS, Lysyl-tRNA synthetase (class I) (COG1384; EC 6.1.1.6): QP803_RS16645 (WP_284944592.1, 523 aa)
- MetG, Methionyl-tRNA synthetase (COG0143; EC 6.1.1.10): QP803_RS13610 (WP_284944008.1, 512 aa)
- PheS, Phenylalanyl-tRNA synthetase alpha subunit (COG0016; EC 6.1.1.20): QP803_RS13210 (WP_284943935.1, 355 aa)
- PheT, Phenylalanyl-tRNA synthetase beta subunit (COG0072; EC 6.1.1.20): QP803_RS13205 (WP_284943934.1, 820 aa)
- ProS, Prolyl-tRNA synthetase (COG0442; EC 6.1.1.15): QP803_RS12885 (WP_284943876.1, 444 aa)
- SerS, Seryl-tRNA synthetase (COG0172; EC 6.1.1.11): QP803_RS09830 (WP_284947584.1, 423 aa)
- TrpS, Tryptophanyl-tRNA synthetase (COG0180; EC 6.1.1.2): QP803_RS10180 (WP_284947646.1, 335 aa)
- TyrS, Tyrosyl-tRNA synthetase (COG0162; EC 6.1.1.1): QP803_RS05965 (WP_284946871.1, 415 aa)
- ThrS, Threonyl-tRNA synthetase (COG0441; EC 6.1.1.3): QP803_RS20100 (WP_284945238.1, 654 aa)
- ValS, Valyl-tRNA synthetase (COG0525; EC 6.1.1.9): QP803_RS08620 (WP_284947357.1, 897 aa)
Not found in this genome: AsnS (COG0017), GRS1 (COG0423), LysU (COG1190), SepRS (COG2024)
